# Protein homeostasis > ubiquitin-proteasome system > ubiquitin-fold protein conjugation > ubiquitin conjugation (ubiquitylation) > ubiquitin-ligase E3 activities > RING-domain E3 ligase activities > RING-C2-class E3 ligase

Organism: Carpinus fangiana
Source: MapMan bin assignment (PLAZA 5.0)

Genes assigned to this bin (1):
- Cfa019053

Identifier: 19.2.2.1.4.3.1
Parent bin: Protein homeostasis > ubiquitin-proteasome system > ubiquitin-fold protein conjugation > ubiquitin conjugation (ubiquitylation) > ubiquitin-ligase E3 activities > RING-domain E3 ligase activities
